Organism: Ethanoligenens harbinense YUAN-3. Proteins placed by automatic annotation (unreviewed entries).

Sub-pathway: L-serine from 3-phospho-D-glycerate
Step 1 of 3: phosphoglycerate dehydrogenase (EC 1.1.1.95); 2-oxoglutarate reductase (EC 1.1.1.399). Genes: Ethha_0033 (E6U5F7)
  (2R)-3-phosphoglycerate + NAD(+) = 3-phosphooxypyruvate + NADH + H(+) [RHEA:12641]
  (R)-2-hydroxyglutarate + NAD(+) = 2-oxoglutarate + NADH + H(+) [RHEA:49612]
Step 2 of 3: phosphoserine transaminase (EC 2.6.1.52). Genes: serC (Ethha_0032, E6U5F6)
  O-phospho-L-serine + 2-oxoglutarate = 3-phosphooxypyruvate + L-glutamate [RHEA:14329]
  4-(phosphooxy)-L-threonine + 2-oxoglutarate = (R)-3-hydroxy-2-oxo-4-phosphooxybutanoate + L-glutamate [RHEA:16573]

Pathway: L-serine biosynthesis (amino-acid biosynthesis) in Ethanoligenens harbinense YUAN-3.
